Ubiquinone biosynthesis in Magnetospirillum molischianum DSM 120

Class: Cofactor biosynthesis. Proteins placed by automatic annotation (unreviewed entries).

Member: 4-hydroxybenzoate polyprenyltransferase (EC 2.5.1.39). Genes: ubiA (PHAMO_510038, H8FX36)
  all-trans-octaprenyl diphosphate + 4-hydroxybenzoate = 4-hydroxy-3-(all-trans-octaprenyl)benzoate + diphosphate [RHEA:27782]
Member: 2-methoxy-6-polyprenyl-1,4-benzoquinol methylase (EC 2.1.1.201); demethylmenaquinone methyltransferase (EC 2.1.1.163). Genes: ubiE (PHAMO_510106, H8FXA4), ubiE (PHAMO_580069, H8FXS5)
  a 2-methoxy-6-(all-trans-polyprenyl)benzene-1,4-diol + S-adenosyl-L-methionine = a 5-methoxy-2-methyl-3-(all-trans-polyprenyl)benzene-1,4-diol + S-adenosyl-L-homocysteine + H(+) [RHEA:28286]
  a 2-demethylmenaquinol + S-adenosyl-L-methionine = a menaquinol + S-adenosyl-L-homocysteine + H(+) [RHEA:42640]
Member: 3-demethylubiquinol 3-O-methyltransferase (EC 2.1.1.64); 2-polyprenyl-6-hydroxyphenol methylase (EC 2.1.1.222). Genes: ubiG (PHAMO_210336, H8FR37)
  a 3-demethylubiquinol + S-adenosyl-L-methionine = a ubiquinol + S-adenosyl-L-homocysteine + H(+) [RHEA:44380]
  a 3-(all-trans-polyprenyl)benzene-1,2-diol + S-adenosyl-L-methionine = a 2-methoxy-6-(all-trans-polyprenyl)phenol + S-adenosyl-L-homocysteine + H(+) [RHEA:31411]
Other members. Genes: yhbU (PHAMO_10131, H8FMW8), ubiV (PHAMO_10132, H8FMW9), ubiB (PHAMO_510107, H8FXA5)
